Pathway: Phenylalanine, tyrosine and tryptophan biosynthesis - Nocardioides aromaticivorans
KEGG pathway naro00400
Organism: Nocardioides aromaticivorans (Prokaryotes > Bacteria > Actinomycetota > Nocardioides)
Projected from a reference pathway through KEGG orthologs, so not all of it need apply to this organism.
Class: Metabolism > Amino acid metabolism

## Shikimate pathway, phosphoenolpyruvate + erythrose-4P => chorismate (module M00022, partly present)
(1) Phosphoenolpyruvate + D-Erythrose 4-phosphate => 2-Dehydro-3-deoxy-D-arabino-heptonate 7-phosphate. Phosphoenolpyruvate + D-Erythrose 4-phosphate + H2O <=> 2-Dehydro-3-deoxy-D-arabino-heptonate 7-phosphate + Orthophosphate (R01826, EC 2.5.1.54). Catalysed by 3-deoxy-7-phosphoheptulonate synthase: CFH99_10580.
(2) 2-Dehydro-3-deoxy-D-arabino-heptonate 7-phosphate => 3-Dehydroquinate. 2-Dehydro-3-deoxy-D-arabino-heptonate 7-phosphate <=> 3-Dehydroquinate + Orthophosphate (R03083, EC 4.2.3.4). Catalysed by 3-dehydroquinate synthase: CFH99_13840.
(3) 3-Dehydroquinate <=> 3-Dehydroshikimate. 3-Dehydroquinate <=> 3-Dehydroshikimate + H2O (R03084, EC 4.2.1.10). Catalysed by 3-dehydroquinate dehydratase II: aroQ (CFH99_04020), CFH99_13835.
(4) 3-Dehydroshikimate <=> Shikimate. Reaction R02413. No gene is listed for this step.
(5) Shikimate => Shikimate 3-phosphate. ATP + Shikimate <=> ADP + Shikimate 3-phosphate (R02412, EC 2.7.1.71). Catalysed by shikimate kinase: CFH99_13845.
(6) Shikimate 3-phosphate <=> 5-O-(1-Carboxyvinyl)-3-phosphoshikimate. Phosphoenolpyruvate + Shikimate 3-phosphate <=> Orthophosphate + 5-O-(1-Carboxyvinyl)-3-phosphoshikimate (R03460, EC 2.5.1.19). Catalysed by 3-phosphoshikimate 1-carboxyvinyltransferase: aroA (CFH99_09530).
(7) 5-O-(1-Carboxyvinyl)-3-phosphoshikimate => Chorismate. 5-O-(1-Carboxyvinyl)-3-phosphoshikimate <=> Chorismate + Orthophosphate (R01714, EC 4.2.3.5). Catalysed by chorismate synthase: aroC (CFH99_13850).

## Tryptophan biosynthesis, chorismate => tryptophan (module M00023, partly present)
(1) Chorismate => Anthranilate. Chorismate + Ammonia <=> Anthranilate + Pyruvate + H2O (R00985, EC 4.1.3.27). Catalysed by anthranilate synthase component II: CFH99_01705. Alternatively: Chorismate + L-Glutamine <=> Anthranilate + Pyruvate + L-Glutamate (R00986, EC 4.1.3.27). Catalysed by anthranilate synthase component II: CFH99_01705.
(2) Anthranilate <=> N-(5-Phospho-D-ribosyl)anthranilate. N-(5-Phospho-D-ribosyl)anthranilate + Diphosphate <=> Anthranilate + 5-Phospho-alpha-D-ribose 1-diphosphate (R01073, EC 2.4.2.18). Catalysed by anthranilate phosphoribosyltransferase: trpD (CFH99_10365).
(3) N-(5-Phospho-D-ribosyl)anthranilate <=> 1-(2-Carboxyphenylamino)-1-deoxy-D-ribulose 5-phosphate (R03509, EC 5.3.1.24). Catalysed by phosphoribosyl isomerase A: CFH99_10845.
(4) 1-(2-Carboxyphenylamino)-1-deoxy-D-ribulose 5-phosphate <=> Indoleglycerol phosphate. 1-(2-Carboxyphenylamino)-1-deoxy-D-ribulose 5-phosphate <=> Indoleglycerol phosphate + CO2 + H2O (R03508, EC 4.1.1.48). Catalysed by indole-3-glycerol phosphate synthase: CFH99_10890.
(5) Indoleglycerol phosphate <=> L-Tryptophan. L-Serine + Indoleglycerol phosphate <=> L-Tryptophan + D-Glyceraldehyde 3-phosphate + H2O (R02722, EC 4.2.1.20). Catalysed by tryptophan synthase alpha chain: CFH99_10900; tryptophan synthase beta chain: trpB (CFH99_10895).

## Phenylalanine biosynthesis, chorismate => phenylpyruvate => phenylalanine (module M00024, partly present)
(1) Chorismate <=> Prephenate (R01715, EC 5.4.99.5). Catalysed by chorismate mutase: CFH99_20140.
(2) Prephenate => Phenylpyruvate. Prephenate <=> Phenylpyruvate + H2O + CO2 (R01373, EC 4.2.1.51). Catalysed by prephenate dehydratase: CFH99_23240.
(3) Phenylpyruvate <=> L-Phenylalanine. L-Phenylalanine + 2-Oxoglutarate <=> Phenylpyruvate + L-Glutamate (R00694, EC 2.6.1.9). Catalysed by histidinol-phosphate aminotransferase: CFH99_10830.

## Tyrosine biosynthesis, chorismate => HPP => tyrosine (module M00025, partly present)
(1) Chorismate <=> Prephenate. Reaction R01715 (CFH99_20140), as in step 1 of module M00024.
(2) Prephenate <=> 3-(4-Hydroxyphenyl)pyruvate. Prephenate + NAD+ <=> 3-(4-Hydroxyphenyl)pyruvate + CO2 + NADH + H+ (R01728, EC 1.3.1.12). Catalysed by prephenate dehydrogenase: CFH99_11995.
(3) 3-(4-Hydroxyphenyl)pyruvate <=> L-Tyrosine. L-Tyrosine + 2-Oxoglutarate <=> 3-(4-Hydroxyphenyl)pyruvate + L-Glutamate (R00734, EC 2.6.1.9). Catalysed by histidinol-phosphate aminotransferase: CFH99_10830.

## Further reactions
L-Arogenate => L-Phenylalanine. L-Arogenate <=> L-Phenylalanine + H2O + CO2 (R00691, EC 4.2.1.51). Catalysed by prephenate dehydratase: CFH99_23240.
3-Dehydroshikimate => 3,4-Dihydroxybenzoate. 3-Dehydroshikimate <=> 3,4-Dihydroxybenzoate + H2O (R01627, EC 4.2.1.118). Catalysed by 3-dehydroshikimate dehydratase: CFH99_04010.
Shikimate <=> 3-Dehydroshikimate. Shikimate + NAD+ <=> 3-Dehydroshikimate + NADH + H+ (R06847, EC 1.1.1.24). Catalysed by quinate/shikimate dehydrogenase (NAD+): CFH99_04015.
Indoleglycerol phosphate <=> Indole. Indoleglycerol phosphate <=> Indole + D-Glyceraldehyde 3-phosphate (R02340, EC 4.2.1.20). Catalysed by tryptophan synthase alpha chain: CFH99_10900; tryptophan synthase beta chain: trpB.
Indole => L-Tryptophan. L-Serine + Indole <=> L-Tryptophan + H2O (R00674, EC 4.2.1.20). Catalysed by tryptophan synthase alpha chain: CFH99_10900; tryptophan synthase beta chain: trpB.
L-Phenylalanine => L-Tyrosine. Tetrahydrobiopterin + L-Phenylalanine + Oxygen <=> Dihydrobiopterin + L-Tyrosine + H2O (R01795, EC 1.14.16.1). Catalysed by phenylalanine-4-hydroxylase: CFH99_09125.
Quinate <=> 3-Dehydroquinate. Quinate + NAD+ <=> 3-Dehydroquinate + NADH + H+ (R01872, EC 1.1.1.24). Catalysed by quinate/shikimate dehydrogenase (NAD+): CFH99_04015.
